UDP-alpha-D-glucuronate biosynthesis in Humitalea rosea

Class: Nucleotide-sugar biosynthesis. Proteins placed by automatic annotation (unreviewed entries).

Sub-pathway: UDP-alpha-D-glucuronate from UDP-alpha-D-glucose
Step 1 of 1: UDP-glucose 6-dehydrogenase (EC 1.1.1.22). Genes: C8P66_116105 (A0A2W7I930)
  UDP-alpha-D-glucose + 2 NAD(+) + H2O = UDP-alpha-D-glucuronate + 2 NADH + 3 H(+) [RHEA:23596]
